Organism: Sorghum bicolor
Source: MapMan bin assignment (PLAZA 5.0)

Transporter (1):
- LOC8084447 (sucrose transport protein SUT4)

MapMan bin: Carbohydrate metabolism > sucrose metabolism > translocation
Identifier: 3.1.3
Parent bin: Carbohydrate metabolism > sucrose metabolism
Child terms with annotated genes: Carbohydrate metabolism > sucrose metabolism > translocation > sucrose transporter (1)
